L-histidine biosynthesis in Coptis chinensis

Class: Amino-acid biosynthesis. Proteins placed by automatic annotation (unreviewed entries).

Sub-pathway: L-histidine from 5-phospho-alpha-D-ribose 1-diphosphate
Step 1 of 9: ATP phosphoribosyltransferase (EC 2.4.2.17). Genes: IFM89_017681 (A0A835GZX7)
  1-(5-phospho-beta-D-ribosyl)-ATP + diphosphate = 5-phospho-alpha-D-ribose 1-diphosphate + ATP [RHEA:18473]
Step 3 of 9: phosphoribosyl-AMP cyclohydrolase (EC 3.5.4.19); phosphoribosyl-ATP diphosphatase (EC 3.6.1.31). Genes: IFM89_020180 (A0A835HKZ4), IFM89_022875 (A0A835HMW2), IFM89_012847 (A0A835M9V5)
  1-(5-phospho-beta-D-ribosyl)-5'-AMP + H2O = 1-(5-phospho-beta-D-ribosyl)-5-[(5-phospho-beta-D-ribosylamino)methylideneamino]imidazole-4-carboxamide [RHEA:20049]
  1-(5-phospho-beta-D-ribosyl)-ATP + H2O = 1-(5-phospho-beta-D-ribosyl)-5'-AMP + diphosphate + H(+) [RHEA:22828]
Step 4 of 9: 1-(5-phosphoribosyl)-5-[(5-phosphoribosylamino)methylideneamino]imidazole-4-carboxamide isomerase (EC 5.3.1.16). Genes: IFM89_031394 (A0A835HFA3), IFM89_035828 (A0A835LSM7)
  1-(5-phospho-beta-D-ribosyl)-5-[(5-phospho-beta-D-ribosylamino)methylideneamino]imidazole-4-carboxamide = 5-[(5-phospho-1-deoxy-D-ribulos-1-ylimino)methylamino]-1-(5-phospho-beta-D-ribosyl)imidazole-4-carboxamide [RHEA:15469]
Step 5 of 9: imidazole glycerol-phosphate synthase (EC 4.3.2.10); glutaminase (EC 3.5.1.2). Genes: IFM89_005135 (A0A835MCW2)
  5-[(5-phospho-1-deoxy-D-ribulos-1-ylimino)methylamino]-1-(5-phospho-beta-D-ribosyl)imidazole-4-carboxamide + L-glutamine = D-erythro-1-(imidazol-4-yl)glycerol 3-phosphate + 5-amino-1-(5-phospho-beta-D-ribosyl)imidazole-4-carboxamide + L-glutamate + H(+) [RHEA:24793]
  L-glutamine + H2O = L-glutamate + NH4(+) [RHEA:15889]
Step 6 of 9: imidazoleglycerol-phosphate dehydratase (EC 4.2.1.19). Genes: IFM89_011679 (A0A835HUG7)
  D-erythro-1-(imidazol-4-yl)glycerol 3-phosphate = 3-(imidazol-4-yl)-2-oxopropyl phosphate + H2O [RHEA:11040]

Not placed at a step:
Other members. Genes: IFM89_017684 (A0A835GYR4)
